L-proline biosynthesis in Aquabacterium soli

Class: Amino-acid biosynthesis. Proteins placed by automatic annotation (unreviewed entries).

Sub-pathway: L-glutamate 5-semialdehyde from L-glutamate
Step 1 of 2: glutamate 5-kinase (EC 2.7.2.11). Genes: proB (EIP75_08915, A0A3R8TTM5)
  L-glutamate + ATP = L-glutamyl 5-phosphate + ADP [RHEA:14877]
Step 2 of 2: glutamate-5-semialdehyde dehydrogenase (EC 1.2.1.41). Genes: proA (EIP75_22270, A0A426V2C6)
  L-glutamate 5-semialdehyde + phosphate + NADP(+) = L-glutamyl 5-phosphate + NADPH + H(+) [RHEA:19541]

Sub-pathway: L-proline from L-glutamate 5-semialdehyde
Step 1 of 1: pyrroline-5-carboxylate reductase (EC 1.5.1.2). Genes: proC (EIP75_01845, A0A426VHG3)
  L-proline + NADP(+) = (S)-1-pyrroline-5-carboxylate + NADPH + 2 H(+) [RHEA:14109]
  L-proline + NAD(+) = (S)-1-pyrroline-5-carboxylate + NADH + 2 H(+) [RHEA:14105]
